Lateral root development

Organism: Brassica oleracea
Source: Plant Reactome R-BOL-9030693; GO: lateral root development (GO:0048527)

Inferred computationally, by protein orthology, from the curated rice pathway; names of forms and residue numbers follow that pathway's proteins.

Part of: Root structure development
Sub-pathways:
- Lateral root initiation (followed by: Lateral root emergence)
- Lateral root emergence

Genes (sub-pathways included) (18): LOC106292592, LOC106296417, LOC106305761, LOC106307715, LOC106308165, LOC106309644, LOC106311850, LOC106315447, LOC106320163, LOC106322655, LOC106325843, LOC106328360, LOC106331616, LOC106336038, LOC106336744, LOC106336983, LOC106342542, LOC106343730